L-glutamine biosynthesis I

Organism: Quercus suber
Source: CorkoakCyc enzyme list, placed on PMN pathways by enzyme name (computationally predicted pathway/genome database)

Identifier: GLNSYN-PWY
Synonyms: L-glutamine - L-glutamate pathway
Pathway class: Ammonia Assimilation; L-glutamine Biosynthesis
Part of: ammonia assimilation cycle I
Linked pathways: L-glutamate -> L-glutamate Biosynthesis
Evidence in the reference record: experimental

Summary (from the reference record of this pathway):
In addition to be a building block for protein synthesis, glutamine, along with glutamate, asparagine, and aspartate are used to transport nitrogen through out the plant, and they represent 70% total free amino acids in Arabidopsis. Nitrogen is first assimilated from the soil into glutamine and glutamate via glutamine synthetase and glutamate synthase, and later into aspartate and asparagine via aspartate aminotransferase and asparagine synthetase. Plants have two types of glutamine synthetase isoenzymes: one located in the cytosol (GS1) and the other in the chloroplast (GS2). The Arabidopsis GS1 is encoded by a small family of five genes, whereas GS2 is encoded by a single gene. GS1 is the major form of glutamine synthetase detected in the root. In leaves, both GS1 and GS2 are abundant. GS1 is induced by sucrose. GS2 is induced by light (indeed phytochrome) and sucrose. The sucrose-inductions of GS1 and GS2 are at both mRNA and enzyme activity levels. In contrast, amino acids (aspartate, asparagine, glutamate and glutamine) were shown to have an antagonistic effect on the sucrose-induction of GS1 and GS2. Thus, the metabolic regulation of GS1 and GS2 in plant is controlled by the relative ratio of carbon versus nitrogen[PMID 10482686].

Steps:
1. ammonium + L-glutamate + ATP => H+ + L-glutamine + ADP + phosphate (EC 6.3.1.2; GLUTAMINESYN-RXN)
   enzyme: glutamine synthetase, encoded by LOC111990755, LOC112019764, LOC112021376, LOC112008081, LOC112008613, LOC111996328, LOC112010719, LOC112030529, LOC111997121, LOC112031318, LOC112012350

Genes (11): LOC111990755, LOC112019764, LOC112021376, LOC112008081, LOC112008613, LOC111996328, LOC112010719, LOC112030529, LOC111997121, LOC112031318, LOC112012350
